L-histidine degradation into L-glutamate in Longispora fulva

Class: Amino-acid degradation. Proteins placed by automatic annotation (unreviewed entries).

Sub-pathway: N-formimidoyl-L-glutamate from L-histidine
Step 1 of 3: histidine ammonia-lyase (EC 4.3.1.3). Genes: IW245_007174 (A0A8J7GNC9)
  L-histidine = trans-urocanate + NH4(+) [RHEA:21232]
Step 2 of 3: urocanate hydratase (EC 4.2.1.49). Genes: hutU (IW245_007175, A0A8J7GMD9)
  4-imidazolone-5-propanoate = trans-urocanate + H2O [RHEA:13101]
Step 3 of 3: imidazolonepropionase (EC 3.5.2.7). Genes: hutI (IW245_007177, A0A8J7H434)
  4-imidazolone-5-propanoate + H2O = N-formimidoyl-L-glutamate [RHEA:23660]
